Organism: Panicum hallii
Source: PhalliiCyc enzyme list, placed on PMN pathways by enzyme name (computationally predicted pathway/genome database)

Reactions in order:
1. choline + ATP => H+ + phosphocholine + ADP (EC 2.7.1.32)
   enzyme: choline kinase, encoded by Pahal.5G181100, Pahal.5G499600
2. H+ + phosphocholine + CTP => CDP-choline + diphosphate (EC 2.7.7.15)
   enzyme: CTP:phosphocholine cytidylyltransferase, encoded by Pahal.9G367300, Pahal.6G042500, Pahal.1G053300
3. a 1,2-diacyl-sn-glycerol + CDP-choline => a phosphatidylcholine + CMP + H+ (EC 2.7.8.2)
   enzyme: diacylglycerol cholinephosphotransferase, encoded by Pahal.2G279800, Pahal.4G088000, Pahal.1G014650, Pahal.4G288600

Genes (9): Pahal.5G181100, Pahal.5G499600, Pahal.9G367300, Pahal.6G042500, Pahal.1G053300, Pahal.2G279800, Pahal.4G088000, Pahal.1G014650, Pahal.4G288600

This is the pathway phosphatidylcholine biosynthesis I

Identifier: PWY3O-450
Synonyms: CDP-choline pathway; Kennedy pathway
Pathway class: Phosphatidylcholine Biosynthesis
Evidence in the reference record: author statement, computational
References: PMID 16807089

Summary (from the reference record of this pathway):
General Background Phosphatidylcholine is one of the major constituents of membrane phospholipids in eukaryotes (see superpathway of phospholipid biosynthesis II (plants)). It is also present in the membranes of some bacteria. The phosphatidylcholine biosynthetic pathways vary among different organisms. At least four alternative routes have been reported in plants (see 1-4 below, [PMID 16666397, 16666464, 11115895, 7998981, 15147879]). Additional routes were reported in animals and yeast (see 1 and 5 below, [PMID 438165, 16246068] and reviewed in [PMID 18204095, 17010666]) and bacteria (see 1, 5 and 6 below, [PMID 10858449, 14756787] and reviewed in [PMID 14663079, 20656373]). 1) The first pathway (depicted here) is a branch of the Kennedy pathway for the de novo biosynthesis of phosphatidylethanolamine (a phosphatidylethanolamine) and phosphatidylcholine (a phosphatidylcholine) in eukaryotes (reviewed in [PMID 20503434]) (see also phosphatidylethanolamine biosynthesis II). 2) The second pathway (phosphatidylcholine biosynthesis II) depends on three consecutive N-methylation steps that are carried out on phospho-bases, phosphoethanolamine, phospho-N-methylethanolamine, and phospho-N-dimethylethanolamine. 3) The third pathway (phosphatidylcholine biosynthesis III) depends on an initial N-methylation with phospho-base phosphoethanolamine, and followed by two downstream N-methylations on phosphatidyl-bases, phosphatidyl-N-methylethanolamine and phosphatidyl-N-dimethylethanolamine. In plants, phosphatidyl-N-methylethanolamine is believed to be derived from CDP-methylethanolamine, whereas in animals, it is a direct methylation product from phosphatidylethanolamine [PMID 438165]. 4) The fourth pathway (phosphatidylcholine biosynthesis IV) depends on two N-methylations with phospho-base phosphoethanolamine and phospho-N-methylethanolamine, followed by a downstream N-methylation on phosphatidyl-base phosphatidyl-N-dimethylethanolamine. 5) The fifth pathway (phosphatidylcholine biosynthesis V) depends on the direct conversion of the phosphatidyl-base phosphatidylethanolamine to phosphatidylcholine by successive methylations. 6) The sixth pathway (phosphatidylcholine biosynthesis VI) involves a one-step direct condensation of choline with CDP-diacylglycerol to form phosphatidylcholine by the bacterial enzyme phosphatidylcholine synthase (EC 2.7.8.24). About This Pathway This pathway depends on choline kinase and on the availability of choline. Animals obtain choline, an essential nutrient, primarily from the diet. They can also produce choline by conversion of phosphatidylethanolamine to phosphatidylcholine (see 5 above) followed by catabolism of phosphatidylcholine to choline (see pathway phospholipases) (reviewed in [PMID 18204095]). The yeast Saccharomyces cerevisiae also utilizes the pathway shown here, although the methylation pathway shown in phosphatidylcholine biosynthesis V is its primary pathway. In the pathway shown here, either exogenous choline is taken up by active transport, or endogenous choline can be obtained from phosphatidylcholine turnover (reviewed in [PMID 17010666, 16246068]). It is generally accepted that plants produce phosphatidylcholine via a mixed CDP-choline and methylation pathway (in [PMID 15147879]) (see pathway superpathway of phosphatidylcholine biosynthesis). Choline kinase activity has been reported from a number of plants such as Arabidopsis [PMID 15147879], soybean [PMID 8934624] and castor bean [PMID 2925673]. In Arabidopsis, this pathway is significant when the plants are under salt stress [PMID 2925673]. In addition, this pathway has been identified in the bacterium Treponema denticola [PMID 14756787].
